Purine nucleoside salvage in Dendrosporobacter quercicolus

Class: Purine metabolism. Proteins placed by automatic annotation (unreviewed entries).

Member: purine-nucleoside phosphorylase (EC 2.4.2.1). Genes: SAMN04488502_101523 (A0A1G9M106)
  a purine D-ribonucleoside + phosphate = a purine nucleobase + alpha-D-ribose 1-phosphate [RHEA:19805]
